Organism: Glycine max
Source: PlantRegMap
Method: promoter motif matches that lie in conserved elements or pass the FunTFBS conservation filter

Targets with a functional binding site (FunTFBS) (23):
Glyma.08G139800, Glyma.11G117100, Glyma.01G146000, Glyma.07G039600, Glyma.17G169800, Glyma.12G170300, Glyma.13G309600, Glyma.15G114000, Glyma.15G108700, Glyma.16G142600, Glyma.09G004400, Glyma.12G192900, Glyma.06G218400, Glyma.02G059800, Glyma.03G153700, Glyma.07G245700, Glyma.18G295300, Glyma.09G009700, Glyma.10G073300, Glyma.08G242600, Glyma.07G179900, Glyma.07G265000, Glyma.14G207700

Targets with a motif in a conserved element (175):
Glyma.01G017800, Glyma.01G023300, Glyma.01G053000, Glyma.01G078700, Glyma.01G175700, Glyma.01G189600, Glyma.01G215300, Glyma.02G001800, Glyma.02G056500, Glyma.02G062600, Glyma.02G064900, Glyma.02G107600, Glyma.02G136300, Glyma.02G165900, Glyma.02G216300, Glyma.02G291500, Glyma.03G040700, Glyma.03G045200, Glyma.03G130700, Glyma.03G139000, Glyma.03G140900, Glyma.03G155600, Glyma.03G174100, Glyma.03G194200, Glyma.03G195000,
Glyma.03G196700, Glyma.03G196800, Glyma.03G254600, Glyma.03G256400, Glyma.04G007000, Glyma.04G008900, Glyma.04G022800, Glyma.04G045500, Glyma.04G094400, Glyma.04G145100, Glyma.04G183800, Glyma.04G203300, Glyma.04G225500, Glyma.04G234400, Glyma.05G097600, Glyma.05G170500, Glyma.05G189200, Glyma.05G200600, Glyma.06G052700, Glyma.06G059400, Glyma.06G076200, Glyma.06G125900, Glyma.06G147800, Glyma.06G183200, Glyma.06G196400,
Glyma.06G214300, Glyma.06G275200, Glyma.06G275400, Glyma.07G003400, Glyma.07G021300, Glyma.07G040500, Glyma.07G054400, Glyma.07G079200, Glyma.07G117900, Glyma.07G136400, Glyma.07G193900, Glyma.07G209300, Glyma.07G216100, Glyma.07G221200, Glyma.07G233300, Glyma.07G237400, Glyma.07G272900, Glyma.08G019300, Glyma.08G052400, Glyma.08G057900, Glyma.08G193700, Glyma.08G220500, Glyma.08G268600, Glyma.08G281800, Glyma.08G284600,
Glyma.08G333000, Glyma.09G011700, Glyma.09G079500, Glyma.09G096000, Glyma.09G100200, Glyma.09G100300, Glyma.09G131300, Glyma.09G205100, Glyma.09G207400, Glyma.09G233000, Glyma.09G272500, Glyma.09G274000, Glyma.10G070900, Glyma.10G099700, Glyma.10G135700, Glyma.10G242600, Glyma.10G244500, Glyma.11G055600, Glyma.11G056800, Glyma.11G075000, Glyma.11G094800, Glyma.11G148500, Glyma.11G177600, Glyma.11G247100, Glyma.11G253200,
Glyma.12G010300, Glyma.12G028000, Glyma.12G130000, Glyma.12G183900, Glyma.12G214700, Glyma.12G224500, Glyma.13G011200, Glyma.13G011600, Glyma.13G012100, Glyma.13G020800, Glyma.13G021100, Glyma.13G021800, Glyma.13G022700, Glyma.13G034800, Glyma.13G103100, Glyma.13G106400, Glyma.13G130800, Glyma.13G144500, Glyma.13G212000, Glyma.13G220300, Glyma.13G234100, Glyma.13G236500, Glyma.13G250700, Glyma.13G276800, Glyma.13G289600,
Glyma.13G317200, Glyma.13G322400, Glyma.13G323700, Glyma.13G344900, Glyma.13G356700, Glyma.14G040800, Glyma.14G136800, Glyma.14G148200, Glyma.14G194900, Glyma.15G092100, Glyma.15G100700, Glyma.15G217000, Glyma.15G238900, Glyma.16G009100, Glyma.16G051000, Glyma.16G095500, Glyma.16G097500, Glyma.16G157900, Glyma.16G180600, Glyma.16G204600, Glyma.17G021500, Glyma.17G036200, Glyma.17G059600, Glyma.17G086200, Glyma.17G113600,
Glyma.17G177100, Glyma.17G179700, Glyma.17G183400, Glyma.17G240400, Glyma.17G248800, Glyma.18G033200, Glyma.18G044000, Glyma.18G122600, Glyma.18G187400, Glyma.18G216600, Glyma.18G274200, Glyma.18G282300, Glyma.19G008700, Glyma.19G033600, Glyma.19G099600, Glyma.19G105000, Glyma.19G132700, Glyma.19G194000, Glyma.19G196100, Glyma.19G200300, Glyma.20G009300, Glyma.20G054800, Glyma.20G117100, Glyma.20G151500, Glyma.20G182900

Regulon: Glyma.13G342500 targets
